Aminosugar metabolism in Rothia aeria F0474
Subsystem of AGORA2 Rothia aeria F0474, a genome-scale metabolic model of Rothia aeria F0474, version 2.01. It holds 9 reactions and 7 genes.

1. N-acetylneuraminate synthase, EC 2.5.1.56, 4.1.3.19
   N-acetyl-D-mannosamine + H2O + Phosphoenolpyruvate => N-acetylneuraminate + phosphate  (cytosol)
   Genes: g.24422.CDS.1444

2. CMP Sialic Acid Synthase, EC 2.7.7.43
   N-acetylneuraminate + CTP => CMP-N-acetyl-beta-neuraminate(2-) + Diphosphate  (cytosol)
   Genes: g.24422.CDS.1371

3. Glutamine-Fructose-6-Phosphate Transaminase, EC 2.6.1.16
   D-Fructose 6-phosphate + L-glutamine => D-Glucosamine 6-phosphate + L-glutamate  (cytosol)
   Genes: 1125724.3.1722.peg

4. UDP-N-Acetylglucosamine Diphosphorylase, EC 2.7.7.23
   N-Acetyl-D-glucosamine 1-phosphate + H+ + UTP => Diphosphate + UDP-N-acetyl-alpha-D-glucosamine(2-)  (cytosol)
   Genes: 1125724.3.1118_5_4.peg

5. UDP-N-acetylglucosamine 2-epimerase, EC 5.1.3.14
   UDP-N-acetyl-alpha-D-glucosamine(2-) <=> UDP-N-acetyl-D-mannosamine  (cytosol)

6. beta-1,4-N-acetylmannosaminyltransferase, EC 2.4.1.187
   UDP-N-acetyl-D-mannosamine + Undecaprenyl diphospho N-acetyl-glucosamine <=> N-Acetyl-beta-D-mannosaminyl-1,4-N-acetyl-D- glucosaminyldiphosphoundecaprenol + H+ + UDP  (cytosol)

7. UDP-N-Acetylglucosamine 4-Epimerase, EC 5.1.3.7
   UDP-N-acetyl-alpha-D-glucosamine(2-) <=> UDP-N-acetyl-D-galactosamine(2-)  (cytosol)
   Genes: g.24422.CDS.2004

8. UDP-N-acetylglucosamine 1-carboxyvinyltransferase (EC 2.5.1.7)
   Phosphoenolpyruvate + UDP-N-acetyl-alpha-D-glucosamine(2-) <=> phosphate + UDP-N-acetyl-3-O-(1-carboxyvinyl)-D-glucosamine  (cytosol)
   Genes: g.24422.CDS.417

9. UDPgalactopyranose mutase, EC 5.4.99.9
   UDP-D-galactose(2-) => UDP-D-galacto-1,4-furanose  (cytosol)
   Genes: g.24422.CDS.2174